Organism: Bos indicus x Bos taurus. Proteins placed by automatic annotation (unreviewed entries).

Sub-pathway: lanosterol from farnesyl diphosphate
Step 1 of 3: squalene synthase (EC 2.5.1.21). Genes: FDFT1 (A0A4W2EPA0)
  2 (2E,6E)-farnesyl diphosphate + NADPH + H(+) = squalene + 2 diphosphate + NADP(+) [RHEA:32295]
  2 (2E,6E)-farnesyl diphosphate + NADH + H(+) = squalene + 2 diphosphate + NAD(+) [RHEA:32299]
  presqualene diphosphate + NADH + H(+) = squalene + diphosphate + NAD(+) [RHEA:22228]
  2 (2E,6E)-farnesyl diphosphate = presqualene diphosphate + diphosphate [RHEA:22672]
  presqualene diphosphate + NADPH + H(+) = squalene + diphosphate + NADP(+) [RHEA:22232]
Step 1 of 3: squalene synthase (EC 2.5.1.21). Genes: FDFT1 (A0A4W2IN57)
  2 (2E,6E)-farnesyl diphosphate + NADPH + H(+) = squalene + 2 diphosphate + NADP(+) [RHEA:32295]
  2 (2E,6E)-farnesyl diphosphate + NADH + H(+) = squalene + 2 diphosphate + NAD(+) [RHEA:32299]
  presqualene diphosphate + NADPH + H(+) = squalene + diphosphate + NADP(+) [RHEA:22232]
  presqualene diphosphate + NADH + H(+) = squalene + diphosphate + NAD(+) [RHEA:22228]
  2 (2E,6E)-farnesyl diphosphate = presqualene diphosphate + diphosphate [RHEA:22672]
Step 1 of 3: squalene synthase (EC 2.5.1.21). Genes: FDFT1 (A0A4W2ENM4)
  2 (2E,6E)-farnesyl diphosphate + NADH + H(+) = squalene + 2 diphosphate + NAD(+) [RHEA:32299]
  2 (2E,6E)-farnesyl diphosphate + NADPH + H(+) = squalene + 2 diphosphate + NADP(+) [RHEA:32295]
  presqualene diphosphate + NADPH + H(+) = squalene + diphosphate + NADP(+) [RHEA:22232]
  2 (2E,6E)-farnesyl diphosphate = presqualene diphosphate + diphosphate [RHEA:22672]
  presqualene diphosphate + NADH + H(+) = squalene + diphosphate + NAD(+) [RHEA:22228]
Step 2 of 3: squalene monooxygenase (EC 1.14.14.17). Genes: SQLE (A0A4W2CZ19)
  squalene + reduced [NADPH--hemoprotein reductase] + O2 = (S)-2,3-epoxysqualene + oxidized [NADPH--hemoprotein reductase] + H2O + H(+) [RHEA:25282]

Pathway: lanosterol biosynthesis (terpene metabolism) in Bos indicus x Bos taurus.
